Organism: Tepidibacter formicigenes DSM 15518. Proteins placed by automatic annotation (unreviewed entries).

Sub-pathway: D-glyceraldehyde 3-phosphate and glycerone phosphate from D-tagatose 6-phosphate
Step 1 of 2: tagatose-6-phosphate kinase (EC 2.7.1.144). Genes: rbsK (SAMN02744037_00894, A0A1M6MBJ1)
  D-tagatofuranose 6-phosphate + ATP = D-tagatofuranose 1,6-bisphosphate + ADP + H(+) [RHEA:12420]

Pathway: D-tagatose 6-phosphate degradation (carbohydrate metabolism) in Tepidibacter formicigenes DSM 15518.
